Organism: Roseivivax halodurans JCM 10272. Proteins placed by automatic annotation (unreviewed entries).

Member: 3-hydroxyisobutyrate dehydrogenase (EC 1.1.1.31). Genes: OCH239_01130 (X7EMS5)
  3-hydroxy-2-methylpropanoate + NAD(+) = 2-methyl-3-oxopropanoate + NADH + H(+) [RHEA:17681]

Pathway: L-valine degradation (amino-acid degradation) in Roseivivax halodurans JCM 10272.
